Organism: Paraburkholderia solisilvae. Proteins placed by automatic annotation (unreviewed entries).

Sub-pathway: CO(2) and formate from oxalate
Step 1 of 2: formyl-CoA transferase (EC 2.8.3.16). Genes: frc_1 (LMG29739_00254, A0A6J5CX14), frc_2 (LMG29739_01251, A0A6J5DBA5), frc_3 (LMG29739_02353, A0A6J5DST5)
  formyl-CoA + oxalate = oxalyl-CoA + formate [RHEA:16545]

Pathway: oxalate degradation (metabolic intermediate degradation) in Paraburkholderia solisilvae.
